Organism: Marinobacterium lutimaris. Proteins placed by automatic annotation (unreviewed entries).

Sub-pathway: (S)-malate from isocitrate
Step 2 of 2: malate synthase (EC 2.3.3.9). Genes: glcB (SAMN05444390_105156, A0A1H6D8Q9), glcB (SAMN05444390_105292, A0A1H6DBD6)
  glyoxylate + acetyl-CoA + H2O = (S)-malate + CoA + H(+) [RHEA:18181]

Pathway: glyoxylate cycle (carbohydrate metabolism) in Marinobacterium lutimaris.
